# Chromatin organisation > post-translational histone modification > histone lysine methylation > AOD group histone demethylase activities > lysine-specific demethylase (LDL/KDM1)

Organism: Saccharum spontaneum
Source: MapMan bin assignment (PLAZA 5.0)

Genes assigned to this bin (9):
- Sspon.05G0005400-1P
- Sspon.04G0003040-2B
- Sspon.06G0011620-3C
- Sspon.06G0011620-4D
- Sspon.05G0005420-2B
- Sspon.06G0011620-2B
- Sspon.04G0003040-3C
- Sspon.06G0011620-1A
- Sspon.04G0003040-1P

Identifier: 12.3.3.7.1
Parent bin: Chromatin organisation > post-translational histone modification > histone lysine methylation > AOD group histone demethylase activities
